Organism: Zea mays Ms71
Source: MaizeGDB_E2P2_Ms71 E2P2 pathway table (computationally predicted pathway/genome database)

Reactions in order:
1. α-D-glucose 6-phosphate <=> β-D-glucose 6-phosphate (EC 5.1.3.15; spontaneous)
   enzyme: glucose-6-phosphate 1-epimerase, encoded by Zm00035ab069050, Zm00035ab162900, Zm00035ab183320, Zm00035ab213600, Zm00035ab307700, Zm00035ab322400, Zm00035ab430500
2. UDP-α-D-glucose + diphosphate <=> α-D-glucopyranose 1-phosphate + UTP + H+ (EC 2.7.7.64, 2.7.7.9)
   enzyme: UTP-monosaccharide-1-phosphate uridylyltransferase, encoded by Zm00035ab222760, Zm00035ab234300, Zm00035ab239830, Zm00035ab245220, Zm00035ab283270, Zm00035ab389310
3. β-D-fructofuranose 6-phosphate <=> α-D-glucose 6-phosphate (EC 5.3.1.9)
   enzyme: glucose-6-phosphate isomerase, encoded by Zm00035ab060690, Zm00035ab066040, Zm00035ab103450, Zm00035ab328220
4. D-glucopyranose 6-phosphate <=> α-D-glucopyranose 1-phosphate (EC 5.4.2.2)
   enzyme: phosphoglucomutase (alpha-D-glucose-1,6-bisphosphate-dependent), encoded by Zm00035ab056530, Zm00035ab164880, Zm00035ab223300, Zm00035ab275230, Zm00035ab275240, Zm00035ab284880, Zm00035ab284950, Zm00035ab317990, Zm00035ab321120, Zm00035ab365440, Zm00035ab379890
5. H+ + α-D-glucopyranose 1-phosphate + ATP => ADP-α-D-glucose + diphosphate (EC 2.7.7.27)
   enzyme: glucose-1-phosphate adenylyltransferase, encoded by Zm00035ab044380, Zm00035ab057900, Zm00035ab077060, Zm00035ab100050, Zm00035ab164180, Zm00035ab181900, Zm00035ab289720, Zm00035ab308340, Zm00035ab315600
6. ADP-α-D-glucose + a (1→4)-α-D-glucan => ADP + a (1→4)-α-D-glucan (EC 2.4.1.21)
   enzyme: starch synthase, encoded by Zm00035ab071970, Zm00035ab198130, Zm00035ab201100, Zm00035ab230050, Zm00035ab263980, Zm00035ab290510, Zm00035ab367380, Zm00035ab367390, Zm00035ab390120, Zm00035ab429140, Zm00035ab448130
7. a (1→4)-α-D-glucan => a (1,6)-α-D-glucosyl-(1,4)-α-glucan (EC 2.4.1.18)
   no enzyme is linked to this step in the database
8. n (1,6)-α-D-glucosyl-(1,4)-α-glucan + n H2O => n maltooligosaccharide + n (1,6)-α-D-glucosyl-(1,4)-α-glucan (EC 3.2.1.68)
   enzyme: isoamylase, encoded by Zm00035ab103650, Zm00035ab167580, Zm00035ab179680, Zm00035ab185880, Zm00035ab185890, Zm00035ab281810, Zm00035ab298560, Zm00035ab328530, Zm00035ab338400, Zm00035ab431350
9. n (1,6)-α-D-glucosyl-(1,4)-α-glucan => n amylopectin (location: chloroplast stroma)
   no enzyme is linked to this step in the database
10. ADP-α-D-glucose + n (1→4)-α-D-glucan => ADP + n α-amylose (EC 2.4.1.242)
   enzyme: NDP-glucose--starch glucosyltransferase, encoded by Zm00035ab000090, Zm00035ab317270, Zm00035ab392150
   follows step 6
11. n α-amylose => n amylopectin (EC 2.4.1.18)
   enzyme: 1,4-alpha-glucan branching enzyme, encoded by Zm00035ab086420, Zm00035ab235880, Zm00035ab251420, Zm00035ab282390, Zm00035ab371510, Zm00035ab438360
12. n amylopectin + α-amylose => n starch
   no enzyme is linked to this step in the database
   follows step 10, 9
13. sucrose + H2O => β-D-fructofuranose + D-glucopyranose (EC 3.2.1.26, 3.2.1.48)
   enzyme: beta-fructofuranosidase, encoded by Zm00035ab015650, Zm00035ab068490, Zm00035ab068500, Zm00035ab077450, Zm00035ab086120, Zm00035ab094350, Zm00035ab135090, Zm00035ab144560, Zm00035ab152650, Zm00035ab186710, Zm00035ab187380, Zm00035ab195240, Zm00035ab198040, Zm00035ab198050, Zm00035ab207370, Zm00035ab216590, Zm00035ab236870, Zm00035ab238400, Zm00035ab251680, Zm00035ab252160, Zm00035ab315960, Zm00035ab353530, Zm00035ab438940, Zm00035ab438950, Zm00035ab444250, Zm00035ab456160, Zm00035ab458710
14. D-glucopyranose + ATP => D-glucopyranose 6-phosphate + ADP + H+ (EC 2.7.1.1, 2.7.1.2)
   enzyme: hexokinase, encoded by Zm00035ab078900, Zm00035ab115940, Zm00035ab124720, Zm00035ab146070, Zm00035ab158650, Zm00035ab159580, Zm00035ab294500, Zm00035ab296090, Zm00035ab304900, Zm00035ab367110, Zm00035ab377060, Zm00035ab397020, Zm00035ab443800
15. β-D-fructofuranose + ATP => H+ + β-D-fructofuranose 6-phosphate + ADP (EC 2.7.1.4)
   enzyme: fructokinase, encoded by Zm00035ab025990, Zm00035ab051610, Zm00035ab086190, Zm00035ab149340, Zm00035ab152300, Zm00035ab187040, Zm00035ab210250, Zm00035ab234800, Zm00035ab271110, Zm00035ab379460, Zm00035ab386130, Zm00035ab418250, Zm00035ab462100
   follows step 13

Genes (120): Zm00035ab069050, Zm00035ab162900, Zm00035ab183320, Zm00035ab213600, Zm00035ab307700, Zm00035ab322400, Zm00035ab430500, Zm00035ab222760, Zm00035ab234300, Zm00035ab239830, Zm00035ab245220, Zm00035ab283270, Zm00035ab389310, Zm00035ab060690, Zm00035ab066040, Zm00035ab103450, Zm00035ab328220, Zm00035ab056530, Zm00035ab164880, Zm00035ab223300, Zm00035ab275230, Zm00035ab275240, Zm00035ab284880, Zm00035ab284950, Zm00035ab317990, Zm00035ab321120, Zm00035ab365440, Zm00035ab379890, Zm00035ab044380, Zm00035ab057900, Zm00035ab077060, Zm00035ab100050, Zm00035ab164180, Zm00035ab181900, Zm00035ab289720, Zm00035ab308340, Zm00035ab315600, Zm00035ab071970, Zm00035ab198130, Zm00035ab201100, Zm00035ab230050, Zm00035ab263980, Zm00035ab290510, Zm00035ab367380, Zm00035ab367390, Zm00035ab390120, Zm00035ab429140, Zm00035ab448130, Zm00035ab103650, Zm00035ab167580, Zm00035ab179680, Zm00035ab185880, Zm00035ab185890, Zm00035ab281810, Zm00035ab298560, Zm00035ab328530, Zm00035ab338400, Zm00035ab431350, Zm00035ab000090, Zm00035ab317270, Zm00035ab392150, Zm00035ab086420, Zm00035ab235880, Zm00035ab251420, Zm00035ab282390, Zm00035ab371510, Zm00035ab438360, Zm00035ab015650, Zm00035ab068490, Zm00035ab068500, Zm00035ab077450, Zm00035ab086120, Zm00035ab094350, Zm00035ab135090, Zm00035ab144560, Zm00035ab152650, Zm00035ab186710, Zm00035ab187380, Zm00035ab195240, Zm00035ab198040, Zm00035ab198050, Zm00035ab207370, Zm00035ab216590, Zm00035ab236870, Zm00035ab238400, Zm00035ab251680, Zm00035ab252160, Zm00035ab315960, Zm00035ab353530, Zm00035ab438940, Zm00035ab438950, Zm00035ab444250, Zm00035ab456160, Zm00035ab458710, Zm00035ab078900, Zm00035ab115940, Zm00035ab124720, Zm00035ab146070, Zm00035ab158650, Zm00035ab159580, Zm00035ab294500, Zm00035ab296090, Zm00035ab304900, Zm00035ab367110, Zm00035ab377060, Zm00035ab397020, Zm00035ab443800, Zm00035ab025990, Zm00035ab051610, Zm00035ab086190, Zm00035ab149340, Zm00035ab152300, Zm00035ab187040, Zm00035ab210250, Zm00035ab234800, Zm00035ab271110, Zm00035ab379460, Zm00035ab386130, Zm00035ab418250, Zm00035ab462100

Pathway name: superpathway of sucrose and starch metabolism I (non-photosynthetic tissue)

Identifier: PWYQT-4466
Sub-pathways: starch biosynthesis; sucrose degradation III (sucrose invertase)
Evidence in the reference record: computational
